DTDP-L-rhamnose biosynthesis in Ruficoccus amylovorans

Class: Carbohydrate biosynthesis. Proteins placed by automatic annotation (unreviewed entries).

Member: dTDP-4-dehydrorhamnose reductase (EC 1.1.1.133). Genes: H5P28_17625 (A0A842HLU8)
  dTDP-beta-L-rhamnose + NADP(+) = dTDP-4-dehydro-beta-L-rhamnose + NADPH + H(+) [RHEA:21796]
